Carbohydrate-active enzymes of one genome, by CAZy family (locus or protein name [GenBank protein]).
Glycoside Hydrolases (GH) in 7 proteins; GlycosylTransferases (GT) in 5 proteins; Carbohydrate Esterases (CE) in 1 proteins; Carbohydrate-Binding Modules (CBM) in 3 proteins

GH3
  CDQ96_03070 [ASQ29368.1]
  CDQ96_00005 [ASQ28842.1]
GH23
  CDQ96_01280 [ASQ29578.1]
GH63
  CDQ96_01850 [ASQ29171.1]
GH77
  CDQ96_00800 (MalQ) [ASQ28982.1]
GH170
  CDQ96_04265 [ASQ29627.1]
GHnc
  CDQ96_02615 [ASQ29596.1]
GT4
  CDQ96_02235 [ASQ29230.1]
GT28
  CDQ96_03845 (MurG) [ASQ29495.1]
GT51
  CDQ96_03660 [ASQ29465.1]
GT119
  CDQ96_03595 [ASQ29455.1]
  CDQ96_01495 (FtsW) [ASQ29581.1]
CE9
  CDQ96_00735 (NagA) [ASQ28971.1]
CBM50
  CDQ96_03820 [ASQ29490.1]
CBM50+CBM50
  CDQ96_01295 [ASQ29067.1]
CBM50+CBM50+CBM50+CBM50+CBM50
  CDQ96_03100 [ASQ29373.1]

The entry described above is Borrelia miyamotoi CA17-2241.